Malonyl-CoA biosynthesis in Malus baccata

Class: Lipid metabolism. Proteins placed by automatic annotation (unreviewed entries).

Sub-pathway: malonyl-CoA from acetyl-CoA
Step 1 of 1: biotin carboxylase (EC 6.3.4.14). Genes: C1H46_038060 (A0A540KQA7), C1H46_022264 (A0A540M0F1), C1H46_005836 (A0A540NDF4)
  N(6)-biotinyl-L-lysyl-[protein] + hydrogencarbonate + ATP = N(6)-carboxybiotinyl-L-lysyl-[protein] + ADP + phosphate + H(+) [RHEA:13501]
Step 1 of 1: biotin carboxylase (EC 6.3.4.14); acetyl-CoA carboxylase (EC 6.4.1.2). Genes: C1H46_025005 (A0A540LSI2)
  N(6)-biotinyl-L-lysyl-[protein] + hydrogencarbonate + ATP = N(6)-carboxybiotinyl-L-lysyl-[protein] + ADP + phosphate + H(+) [RHEA:13501]
  hydrogencarbonate + acetyl-CoA + ATP = malonyl-CoA + ADP + phosphate + H(+) [RHEA:11308]
Step 1 of 1: acetyl-CoA carboxytransferase (EC 2.1.3.15). Genes: accD (A0A1S6KLE0), C1H46_030019 (A0A540LD72), C1H46_010504 (A0A540MZV2)
  N(6)-carboxybiotinyl-L-lysyl-[protein] + acetyl-CoA = N(6)-biotinyl-L-lysyl-[protein] + malonyl-CoA [RHEA:54728]

Not placed at a step:
Other members. Genes: C1H46_010503 (A0A540MYJ8), C1H46_007609 (A0A540N8B1)
